Organism: Corynebacterium ureicelerivorans. Proteins placed by automatic annotation (unreviewed entries).

Other members. Genes: CUREI_00885 (A0A077HGE8)

Pathway: dTDP-L-rhamnose biosynthesis (carbohydrate biosynthesis) in Corynebacterium ureicelerivorans.
